# External stimuli response > light > UV-A/blue light > phototropin-mediated photoperception > regulator kinase (BLUS)

Organism: Durio zibethinus
Source: MapMan bin assignment (PLAZA 5.0)

Genes assigned to this bin (4):
- Duzib052G0064
- Duzib151G0227
- Duzib052G1233
- Duzib138G0075

Identifier: 26.1.2.2.2
Parent bin: External stimuli response > light > UV-A/blue light > phototropin-mediated photoperception
